Organism: Acetobacter tropicalis. Proteins placed by automatic annotation (unreviewed entries).

Sub-pathway: fumarate from succinate (eukaryal route)
Step 1 of 1: succinate dehydrogenase (EC 1.3.5.1). Genes: AtDm6_1145 (A0A094YSP9), AtDm6_1144 (A0A094ZQC9)
  a quinone + succinate = fumarate + a quinol [RHEA:40523]

Sub-pathway: (S)-malate from fumarate
Step 1 of 1: fumarate hydratase (EC 4.2.1.2). Genes: fumC (AtDm6_3433, A0A094YFP1)
  (S)-malate = fumarate + H2O [RHEA:12460]

Sub-pathway: oxaloacetate from (S)-malate (quinone route)
Step 1 of 1: malate dehydrogenase (quinone) (EC 1.1.5.4). Genes: mqo (AtDm6_2956, A0A094YH29)
  (S)-malate + a quinone = a quinol + oxaloacetate [RHEA:46012]

Sub-pathway: isocitrate from oxaloacetate
Step 1 of 2: citrate synthase (unknown stereospecificity) (EC 2.3.3.16); citrate (Si)-synthase (EC 2.3.3.1). Genes: AtDm6_2856 (A0A094YGS6)
  oxaloacetate + acetyl-CoA + H2O = citrate + CoA + H(+) [RHEA:16845]
Step 1 of 2: citrate synthase (unknown stereospecificity) (EC 2.3.3.16); citrate (Si)-synthase (EC 2.3.3.1); 2-methylcitrate synthase (EC 2.3.3.5). Genes: AtDm6_3614 (A0A094YH02), AtDm6_1236 (A0A095B5Y0)
  oxaloacetate + acetyl-CoA + H2O = citrate + CoA + H(+) [RHEA:16845]
  propanoyl-CoA + oxaloacetate + H2O = (2S,3S)-2-methylcitrate + CoA + H(+) [RHEA:23780]
Step 2 of 2: aconitate hydratase (EC 4.2.1.3); 2-methylisocitrate dehydratase (EC 4.2.1.99). Genes: AtDm6_1866 (A0A094YNP5)
  citrate = D-threo-isocitrate [RHEA:10336]
  (2S,3R)-3-hydroxybutane-1,2,3-tricarboxylate = 2-methyl-cis-aconitate + H2O [RHEA:17941]

Not placed at a step:
Other members. Genes: AtDm6_1146 (A0A095B652)

Pathway: tricarboxylic acid cycle (carbohydrate metabolism) in Acetobacter tropicalis.
